Phosphatidylcholine biosynthesis in Porcisia hertigi

Class: Phospholipid metabolism. Proteins placed by automatic annotation (unreviewed entries).

Member: phosphatidylethanolamine N-methyltransferase (EC 2.1.1.17); phosphatidyl-N-methylethanolamine N-methyltransferase (EC 2.1.1.71). Genes: JKF63_03947 (A0A836IHE3)
  a 1,2-diacyl-sn-glycero-3-phosphoethanolamine + S-adenosyl-L-methionine = a 1,2-diacyl-sn-glycero-3-phospho-N-methylethanolamine + S-adenosyl-L-homocysteine + H(+) [RHEA:11164]
  a 1,2-diacyl-sn-glycero-3-phospho-N,N-dimethylethanolamine + S-adenosyl-L-methionine = a 1,2-diacyl-sn-glycero-3-phosphocholine + S-adenosyl-L-homocysteine + H(+) [RHEA:32739]
  a 1,2-diacyl-sn-glycero-3-phospho-N-methylethanolamine + S-adenosyl-L-methionine = a 1,2-diacyl-sn-glycero-3-phospho-N,N-dimethylethanolamine + S-adenosyl-L-homocysteine + H(+) [RHEA:32735]
Other members. Genes: JKF63_04022 (A0A836IL58)
